Basal transcription factors - Nitrosopumilus maritimus
KEGG pathway nmr03022
Organism: Nitrosopumilus maritimus (Prokaryotes > Archaea > Nitrososphaerota > Nitrosopumilus)
Projected from a reference pathway through KEGG orthologs, so not all of it need apply to this organism.
Class: Genetic Information Processing > Transcription

Genes:
* Nmar_0013: Transcription factor TFIIB cyclin-related [K03124]
* Nmar_0020: Transcription factor TFIIB cyclin-related [K03124]
* Nmar_0517: Zinc finger TFIIB-type domain protein [K03124]
* Nmar_0624: Transcription factor TFIIB cyclin-related [K03124]
* Nmar_0979: Transcription factor TFIIB cyclin-related [K03124]
* Nmar_0987: Transcription factor TFIIB cyclin-related [K03124]
* Nmar_1340: Transcription factor TFIIB cyclin-related [K03124]
* Nmar_1341: Transcription factor TFIIB cyclin-related [K03124]
* Nmar_0598: 2-alkenal reductase [K03120]
* Nmar_1519: TATA-box binding family protein [K03120]
* Nmar_1607: Transcription factor TFIIE, alpha subunit [K03136]
